chlorogenic acid biosynthesis II

Organism: Miscanthus sinensis
Source: MsinensisCyc enzyme list, placed on PMN pathways by enzyme name (computationally predicted pathway/genome database)

Steps:
1. L-quinate + (E)-4-coumaroyl-CoA => trans-5-O-(4-coumaroyl)-D-quinate + coenzyme A (EC 2.3.1.133; RXN-2601)
   enzyme: hydroxycinnamoyl-CoA quinate hydroxycinnamoyltransferase, encoded by Misin19G038600, Misin13G118600
2. H+ + trans-5-O-(4-coumaroyl)-D-quinate + dioxygen + NADPH => chlorogenate + H2O + NADP+ (EC 1.14.13.36; 1.14.13.36-RXN)
   enzyme: trans-5-O-(4-coumaroyl)-D-quinate,NADPH:oxygen oxidoreductase (3-hydroxylating), encoded by Misin16G184900, Misin06G294300, Misin02G222800, Misin19G191100, Misin04G391100, Misin01G230900, MisinT290600, Misin14G150700, Misin17G185200
3. shikimate + (E)-4-coumaroyl-CoA => 4-coumaroylshikimate + coenzyme A (EC 2.3.1.133; 2.3.1.133-RXN)
   enzyme: shikimate O-hydroxycinnamoyltransferase, encoded by Misin11G131400, Misin08G197400, Misin12G138400, Misin15G136000, Misin05G079000, Misin15G048200, Misin08G291300, Misin19G064800, Misin19G197700, Misin04G186100, Misin19G005200, Misin04G098500, Misin19G005100, MisinT128800, Misin01G320000, Misin13G005500, Misin13G104100, Misin14G132700, Misin06G402400, Misin06G075500, Misin18G070800, Misin11G185400, Misin07G271100, Misin07G405600, Misin06G087900
4. 4-coumaroylshikimate + NADPH + dioxygen + H+ => 5-O-caffeoylshikimate + NADP+ + H2O (EC 1.14.13.36; RXN-2581)
   enzyme: p-coumaroyl ester 3'-hydroxylase, encoded by Misin16G184900, Misin06G294300, Misin02G222800, Misin05G059400, Misin01G230900, MisinT290600, Misin14G150700, Misin03G001500, Misin03G298100, Misin17G185200

Genes (39): Misin19G038600, Misin13G118600, Misin16G184900, Misin06G294300, Misin02G222800, Misin19G191100, Misin04G391100, Misin01G230900, MisinT290600, Misin14G150700, Misin17G185200, Misin11G131400, Misin08G197400, Misin12G138400, Misin15G136000, Misin05G079000, Misin15G048200, Misin08G291300, Misin19G064800, Misin19G197700, Misin04G186100, Misin19G005200, Misin04G098500, Misin19G005100, MisinT128800, Misin01G320000, Misin13G005500, Misin13G104100, Misin14G132700, Misin06G402400, Misin06G075500, Misin18G070800, Misin11G185400, Misin07G271100, Misin07G405600, Misin06G087900, Misin05G059400, Misin03G001500, Misin03G298100

Identifier: PWY-6040
Pathway class: Cinnamate Biosynthesis
Evidence in the reference record: computational

Summary (from the reference record of this pathway):
Chlorogenic acid 5-O-caffeoyl-D-quinic acid of the most widespread hydroxycinnamic acid derivatives in the plant kingdom. Their physiological roles include defense, disease resistance and role in growth regulation [PMID 2821918]. The reaction is strictly dependent on molecular oxygen and on NADPH as reducing cofactor. only one enzyme species which is responsible for the hydroxylation of the 5-O-(4-coumaric) esters of both D-quinate and shikimate. The activity of this enzyme is greatly increased by in vivo irradiation of the cells with blue/uv light. Biosynthesis of the predominant caffeic acid conjugates in carrot Daucus carota cells occurs via the corresponding 4-coumaric acid esters. Thus, in this system, 5-O-(4-coumaroyl)-D-quinate can be seen as the final intermediate in the chlorogenic acid pathway.
